Organism: Coffea canephora
Source: MapMan bin assignment (PLAZA 5.0)

De novo (2):
Cc06_g14220, Cc07_g10580

Salvage (1):
Cc02_g39660

MapMan bin: Carbohydrate metabolism > nucleotide sugar biosynthesis > GDP-L-fucose biosynthesis
Identifier: 3.13.2
Parent bin: Carbohydrate metabolism > nucleotide sugar biosynthesis
Child terms with annotated genes: Carbohydrate metabolism > nucleotide sugar biosynthesis > GDP-L-fucose biosynthesis > de novo biosynthesis (2); Carbohydrate metabolism > nucleotide sugar biosynthesis > GDP-L-fucose biosynthesis > salvage biosynthesis (1)
